# Valine, leucine and isoleucine biosynthesis - Kaistella carnis
KEGG pathway ccas00290
Organism: Kaistella carnis (Prokaryotes > Bacteria > Bacteroidota > Kaistella)
Derived from the reference map by orthology, which does not show that the pathway is active here.
Class: Metabolism > Amino acid metabolism

## Valine/isoleucine biosynthesis, pyruvate => valine / 2-oxobutanoate => isoleucine (module M00019, complete in this genome)
1) Pyruvate => (S)-2-Acetolactate. (S)-2-Acetolactate + CO2 <=> 2 Pyruvate (R00226, EC 2.2.1.6). Catalysed by acetolactate synthase I/II/III large subunit: ilvB (EIB73_09915); acetolactate synthase I/III small subunit: ilvN (EIB73_09910).
2) (S)-2-Acetolactate <=> 3-Hydroxy-3-methyl-2-oxobutanoic acid (R05071, EC 1.1.1.86). Catalysed by ketol-acid reductoisomerase: ilvC (EIB73_09905).
3) 3-Hydroxy-3-methyl-2-oxobutanoic acid <=> (R)-2,3-Dihydroxy-3-methylbutanoate. (R)-2,3-Dihydroxy-3-methylbutanoate + NADP+ <=> 3-Hydroxy-3-methyl-2-oxobutanoic acid + NADPH + H+ (R04440, EC 1.1.1.86). Catalysed by ketol-acid reductoisomerase: ilvC.
* Alternative to steps 2-3: (S)-2-Acetolactate => (R)-2,3-Dihydroxy-3-methylbutanoate. (R)-2,3-Dihydroxy-3-methylbutanoate + NADP+ <=> (S)-2-Acetolactate + NADPH + H+ (R04439, EC 1.1.1.86). Catalysed by ketol-acid reductoisomerase: ilvC.
4) (R)-2,3-Dihydroxy-3-methylbutanoate => 3-Methyl-2-oxobutanoic acid. (R)-2,3-Dihydroxy-3-methylbutanoate <=> 3-Methyl-2-oxobutanoic acid + H2O (R04441, EC 4.2.1.9). Catalysed by dihydroxy-acid dehydratase: ilvD (EIB73_09920).
5) 3-Methyl-2-oxobutanoic acid => L-Valine. L-Valine + 2-Oxoglutarate <=> 3-Methyl-2-oxobutanoic acid + L-Glutamate (R01214, EC 2.6.1.42). Catalysed by branched-chain amino acid aminotransferase: EIB73_02535, EIB73_09925.
6) New starting compound: 2-Oxobutanoate => (S)-2-Aceto-2-hydroxybutanoate. Pyruvate + 2-Oxobutanoate <=> (S)-2-Aceto-2-hydroxybutanoate + CO2 (R08648, EC 2.2.1.6). Catalysed by acetolactate synthase I/II/III large subunit: ilvB; acetolactate synthase I/III small subunit: ilvN.
7) (S)-2-Aceto-2-hydroxybutanoate <=> (R)-3-Hydroxy-3-methyl-2-oxopentanoate (R05069, EC 1.1.1.86). Catalysed by ketol-acid reductoisomerase: ilvC.
8) (R)-3-Hydroxy-3-methyl-2-oxopentanoate <=> (R)-2,3-Dihydroxy-3-methylpentanoate. (R)-2,3-Dihydroxy-3-methylpentanoate + NADP+ <=> (R)-3-Hydroxy-3-methyl-2-oxopentanoate + NADPH + H+ (R05068, EC 1.1.1.86). Catalysed by ketol-acid reductoisomerase: ilvC.
9) (R)-2,3-Dihydroxy-3-methylpentanoate => (S)-3-Methyl-2-oxopentanoic acid. (R)-2,3-Dihydroxy-3-methylpentanoate <=> (S)-3-Methyl-2-oxopentanoic acid + H2O (R05070, EC 4.2.1.9). Catalysed by dihydroxy-acid dehydratase: ilvD.
10) (S)-3-Methyl-2-oxopentanoic acid => L-Isoleucine. L-Isoleucine + 2-Oxoglutarate <=> (S)-3-Methyl-2-oxopentanoic acid + L-Glutamate (R02199, EC 2.6.1.42). Catalysed by branched-chain amino acid aminotransferase: EIB73_02535, EIB73_09925.

## Further reactions
* L-Threonine => 2-Oxobutanoate. L-Threonine <=> 2-Oxobutanoate + Ammonia (R00996, EC 4.3.1.19). Catalysed by threonine dehydratase: ilvA (EIB73_09900).
* L-Leucine <=> 4-Methyl-2-oxopentanoate. L-Leucine + 2-Oxoglutarate <=> 4-Methyl-2-oxopentanoate + L-Glutamate (R01090, EC 2.6.1.42). Catalysed by branched-chain amino acid aminotransferase: EIB73_02535, EIB73_09925.

## Modules complete in this genome
* Valine/isoleucine biosynthesis, pyruvate => valine / 2-oxobutanoate => isoleucine (M00019)
* Isoleucine biosynthesis, threonine => 2-oxobutanoate => isoleucine (M00570)
